MapMan bin: RNA processing > organelle machinery > pre-mRNA splicing > mitochondrial RNA splicing > group-II intron splicing > RNA helicase (PMH)
Species: Triticum turgidum
Database: MapMan bin assignment (PLAZA 5.0)
Identifier: 16.11.4.2.1.4
Parent bin: RNA processing > organelle machinery > pre-mRNA splicing > mitochondrial RNA splicing > group-II intron splicing

Genes assigned to this bin (4):
TRITD2Av1G138820, TRITD2Bv1G121480, TRITD5Av1G020640, TRITD5Bv1G021300
